Butanoate metabolism in Gabonibacter massiliensis DSM 101039
Subsystem of AGORA2 Gabonibacter massiliensis DSM 101039, a genome-scale metabolic model of Gabonibacter massiliensis DSM 101039, version 2.01. It holds 8 reactions and 6 genes.
Reactions are grouped by the subsystem they have in other AGORA2 strains.

1. Vinylacetyl-CoA delta3-delta2-isomerase, EC 5.3.3.3
   3-Butenoyl-CoA <=> crotonoyl-CoA(4-)  (cytoplasm)
   Genes: BN3283_RS13680

2. acyl-CoA dehydrogenase (butanoyl-CoA), EC 1.3.3.6, 1.3.8.1, 1.3.8.7
   Butanoyl-CoA + Flavin adenine dinucleotide oxidized <=> crotonoyl-CoA(4-) + Flavin adenine dinucleotide reduced  (cytoplasm)
   Genes: BN3283_RS10300

3. 4-Hydroxybutanoate:NAD+ oxidoreductase, EC 1.1.1.61
   4-Hydroxybutanoate + Nicotinamide adenine dinucleotide <=> proton + Nicotinamide adenine dinucleotide - reduced + Succinic semialdehyde  (cytoplasm)
   Genes: BN3283_RS13665

4. Acetyl-CoA:butyrate-CoA transferase, reversible, EC 2.8.3.8
   Acetate + Butanoyl-CoA <=> Acetyl-CoA + Butyrate  (cytoplasm)
   Genes: BN3283_RS09795 or BN3283_RS09845

5. Acetyl-CoA:acetoacetyl-CoA transferase, reversible, EC 2.8.3.8
   Acetoacetyl-CoA + Acetate <=> Acetoacetate + Acetyl-CoA  (cytoplasm)
   Genes: BN3283_RS09795 or BN3283_RS09845

6. butyrate---acetoacetate CoA-transferase, EC 2.8.3.9
   Acetoacetate + Butanoyl-CoA <=> Acetoacetyl-CoA + Butyrate  (cytoplasm)
   Genes: BN3283_RS09795 or BN3283_RS09845

7. acetoacetyl-CoA reductase, EC 1.1.1.36
   Acetoacetyl-CoA + proton + Nicotinamide adenine dinucleotide phosphate - reduced <=> (S)-3-hydroxybutanoyl-CoA(4-) + Nicotinamide adenine dinucleotide phosphate  (cytoplasm)
   Genes: BN3283_RS09870

8. glutaryl-CoA dehydrogenase, EC 1.3.8.6
   Flavin adenine dinucleotide oxidized + glutaryl-CoA(5-) + proton => crotonoyl-CoA(4-) + Carbon dioxide + Flavin adenine dinucleotide reduced  (cytoplasm)
   Genes: BN3283_RS10300